Membrane Lipid Metabolism in Streptomyces roseoverticillatus NRRL B 3500
Subsystem of EMBL GEMs Streptomyces roseoverticillatus NRRL B 3500, a genome-scale metabolic model of Streptomyces roseoverticillatus NRRL B 3500. It holds 51 reactions and 37 genes.
The model file names no subsystems; reactions are grouped by the subsystem or pathway that their identifiers have in BiGG, VMH, KEGG or MetaCyc, so a group may be only a fragment of its pathway.

reaction | equation | compartment | EC | gene rule | PMID
Acyl-CoA dehydrogenase (butanoyl-CoA) | Butanoyl-CoA + FAD <=> Crotonoyl-CoA + FADH2 | cytosol | 1.3.99.3 | WP_030364291.1 or WP_030365220.1 or WP_030365982.1 or WP_030366877.1 or WP_030366916.1 or WP_030367823.1 | -
3-hydroxyacyl-CoA dehydratase (3-hydroxybutanoyl-CoA) | (S)-3-Hydroxybutanoyl-CoA <=> Crotonoyl-CoA + H2O | cytosol | 4.2.1.55 | WP_030364282.1 or WP_030364911.1 or WP_030365931.1 or WP_030366159.1 or WP_030366670.1 or WP_030367446.1 or WP_030368089.1 | -
Acyl-CoA dehydrogenase (hexanoyl-CoA) | FAD + Hexanoyl-CoA (n-C6:0CoA) <=> FADH2 + Trans-Hex-2-enoyl-CoA | cytosol | 1.3.99.3 | WP_030364291.1 or WP_030365220.1 or WP_030365982.1 or WP_030366877.1 or WP_030366916.1 or WP_030367823.1 | -
3-hydroxyacyl-CoA dehydratase (3-hydroxyhexanoyl-CoA) | (S)-3-Hydroxyhexanoyl-CoA <=> H2O + Trans-Hex-2-enoyl-CoA | cytosol | 4.2.1.74 | WP_030364282.1 or WP_030364911.1 or WP_030365931.1 or WP_030366159.1 or WP_030366670.1 or WP_030367446.1 or WP_030368089.1 | -
Acyl-CoA dehydrogenase (octanoyl-CoA) | FAD + Octanoyl-CoA (n-C8:0CoA) <=> FADH2 + Trans-Oct-2-enoyl-CoA | cytosol | 1.3.99.3 | WP_030364291.1 or WP_030365220.1 or WP_030365982.1 or WP_030366877.1 or WP_030366916.1 or WP_030367823.1 | -
3-hydroxyacyl-CoA dehydratase (3-hydroxyoctanoyl-CoA) | (S)-3-Hydroxyoctanoyl-CoA <=> H2O + Trans-Oct-2-enoyl-CoA | cytosol | 4.2.1.74 | WP_030364282.1 or WP_030364911.1 or WP_030365931.1 or WP_030366159.1 or WP_030366670.1 or WP_030367446.1 or WP_030368089.1 | -
Acyl-CoA dehydrogenase (dodecanoyl-CoA) | Dodecanoyl-CoA (n-C12:0CoA) + FAD => Trans-Dodec-2-enoyl-CoA + FADH2 | cytosol | 1.3.99.3 | WP_030364291.1 or WP_030365220.1 or WP_030365982.1 or WP_030366877.1 or WP_030366916.1 or WP_030367823.1 | -
3-hydroxyacyl-CoA dehydratase (3-hydroxydodecanoyl-CoA) | (S)-3-Hydroxydodecanoyl-CoA <=> Trans-Dodec-2-enoyl-CoA + H2O | cytosol | 4.2.1.74 | WP_030364282.1 or WP_030364911.1 or WP_030365931.1 or WP_030366159.1 or WP_030366670.1 or WP_030368089.1 | -
Acyl-CoA dehydrogenase (tetradecanoyl-CoA) | FAD + Tetradecanoyl-CoA (n-C14:0CoA) <=> FADH2 + Trans-Tetradec-2-enoyl-CoA | cytosol | 1.3.99.3 | WP_030364291.1 or WP_030365220.1 or WP_030365982.1 or WP_030366877.1 or WP_030366916.1 or WP_030367823.1 | -
3-cis-2-trans-enoyl-CoA isomerase | Tetradecenoyl-CoA (n-C14:1CoA) <=> Trans-Tetradec-2-enoyl-CoA | cytosol | 5.3.3.8 | WP_030364282.1 or WP_030364911.1 or WP_030365931.1 or WP_030366159.1 or WP_030366670.1 or WP_030368089.1 | -
3-hydroxyacyl-CoA dehydratase (3-hydroxytetradecanoyl-CoA) | (S)-3-Hydroxytetradecanoyl-CoA <=> H2O + Trans-Tetradec-2-enoyl-CoA | cytosol | 4.2.1.74 | WP_030364282.1 or WP_030364911.1 or WP_030365931.1 or WP_030366159.1 or WP_030366670.1 or WP_030367446.1 or WP_030368089.1 | -
Acyl-CoA dehydrogenase (octadecanoyl-CoA) | FAD + Stearoyl-CoA (n-C18:0CoA) <=> FADH2 + Trans-Octadec-2-enoyl-CoA | cytosol | - | WP_030364291.1 or WP_030365220.1 or WP_030365982.1 or WP_030366877.1 or WP_030366916.1 or WP_030367823.1 | -
3-cis-2-trans-enoyl-CoA isomerase | Octadecenoyl-CoA (n-C18:1CoA) <=> Trans-Octadec-2-enoyl-CoA | cytosol | 5.3.3.8 | WP_030364282.1 or WP_030364911.1 or WP_030365931.1 or WP_030366159.1 or WP_030366670.1 or WP_030368089.1 | -
3-hydroxyacyl-CoA dehydratase (3-hydroxyoctadecanoyl-CoA) | (S)-3-Hydroxyoctadecanoyl-CoA <=> H2O + Trans-Octadec-2-enoyl-CoA | cytosol | 4.2.1.134 | WP_030364282.1 or WP_030364911.1 or WP_030365931.1 or WP_030366159.1 or WP_030366670.1 or WP_030368089.1 | -
3-cis-2-trans-enoyl-CoA isomerase | Hexadecenoyl-CoA (n-C16:1CoA) <=> Trans-Hexadec-2-enoyl-CoA | cytosol | 5.3.3.8 | WP_030364282.1 or WP_030364911.1 or WP_030365931.1 or WP_030366159.1 or WP_030366670.1 or WP_030368089.1 | -
Acyl-CoA dehydrogenase (hexadecanoyl-CoA) | FAD + Palmitoyl-CoA (n-C16:0CoA) <=> FADH2 + Trans-Hexadec-2-enoyl-CoA | cytosol | 1.3.99.3 | WP_030364291.1 or WP_030365220.1 or WP_030365982.1 or WP_030366877.1 or WP_030366916.1 or WP_030367823.1 | -
3-hydroxyacyl-CoA dehydratase (3-hydroxyhexadecanoyl-CoA) | (S)-3-Hydroxyhexadecanoyl-CoA <=> H2O + Trans-Hexadec-2-enoyl-CoA | cytosol | 4.2.1.74 | WP_030364282.1 or WP_030364911.1 or WP_030365931.1 or WP_030366159.1 or WP_030366670.1 or WP_030367446.1 or WP_030368089.1 | -
Acetyl-CoA C-acetyltransferase | 2 Acetyl-CoA <=> Acetoacetyl-CoA + CoA | cytosol | 2.3.1.9 | WP_030364482.1 or WP_030364908.1 or WP_030365187.1 or WP_030365930.1 or WP_030368026.1 or WP_030368317.1 or WP_030369356.1 | -
3-hydroxyacyl-CoA dehydrogenase (acetoacetyl-CoA) | Acetoacetyl-CoA + H+ + NADH <=> (S)-3-Hydroxybutanoyl-CoA + NAD+ | cytosol | 1.1.1.35 | WP_030365931.1 or WP_030368011.1 | -
3-hydroxyacyl-CoA dehydrogenase (acetoacetyl-CoA) | (S)-3-Hydroxybutanoyl-CoA + NAD+ => Acetoacetyl-CoA + H+ + NADH | cytosol | 1.1.1.35 | WP_030365931.1 | -
3-ketoacyl-CoA thiolase | Acetoacetyl-CoA + CoA => 2 Acetyl-CoA | cytosol | 2.3.1.9 | WP_030365187.1 or WP_030365930.1 | -
Acetyl-CoA C-acyltransferase (butanoyl-CoA) (r) | Acetyl-CoA + Butanoyl-CoA <=> 3-Oxohexanoyl-CoA + CoA | cytosol | 2.3.1.9 | WP_030364482.1 or WP_030364908.1 or WP_030365187.1 or WP_030365930.1 | -
3-hydroxyacyl-CoA dehydrogenase (3-oxohexanoyl-CoA) | 3-Oxohexanoyl-CoA + H+ + NADH <=> (S)-3-Hydroxyhexanoyl-CoA + NAD+ | cytosol | 1.1.1.35 | WP_030365931.1 or WP_030368011.1 | -
3-hydroxyacyl-CoA dehydrogenase (3-oxohexanoyl-CoA) | (S)-3-Hydroxyhexanoyl-CoA + NAD+ => 3-Oxohexanoyl-CoA + H+ + NADH | cytosol | 1.1.1.35 | WP_030365931.1 | -
Acetyl-CoA C-acyltransferase (hexanoyl-CoA) (r) | Acetyl-CoA + Hexanoyl-CoA (n-C6:0CoA) <=> 3-Oxooctanoyl-CoA + CoA | cytosol | 2.3.1.9 | WP_030364482.1 or WP_030364908.1 or WP_030365187.1 or WP_030365930.1 | -
3-hydroxyacyl-CoA dehydrogenase (3-oxooctanoyl-CoA) | 3-Oxooctanoyl-CoA + H+ + NADH <=> (S)-3-Hydroxyoctanoyl-CoA + NAD+ | cytosol | 1.1.1.35 | WP_030365931.1 or WP_030368011.1 | -
3-hydroxyacyl-CoA dehydrogenase (3-oxooctanoyl-CoA) | (S)-3-Hydroxyoctanoyl-CoA + NAD+ => 3-Oxooctanoyl-CoA + H+ + NADH | cytosol | 1.1.1.35 | WP_030365931.1 | -
Acetyl-CoA C-acyltransferase (octanoyl-CoA) (r) | Acetyl-CoA + Octanoyl-CoA (n-C8:0CoA) <=> 3-Oxodecanoyl-CoA + CoA | cytosol | 2.3.1.9 | WP_030364482.1 or WP_030364908.1 or WP_030365187.1 or WP_030365930.1 | -
3-hydroxyacyl-CoA dehydrogenase (3-oxodecanoyl-CoA) | 3-Oxodecanoyl-CoA + H+ + NADH <=> (S)-3-Hydroxydecanoyl-CoA + NAD+ | cytosol | 1.1.1.35 | WP_030365931.1 or WP_030368011.1 | -
3-hydroxyacyl-CoA dehydratase (3-hydroxydecanoyl-CoA) | (S)-3-Hydroxydecanoyl-CoA <=> Trans-Dec-2-enoyl-CoA + H2O | cytosol | 4.2.1.74 | WP_030364282.1 or WP_030364911.1 or WP_030365931.1 or WP_030366159.1 or WP_030366670.1 or WP_030367446.1 or WP_030368089.1 | -
Acyl-CoA dehydrogenase (decanoyl-CoA) | Decanoyl-CoA (n-C10:0CoA) + FAD <=> Trans-Dec-2-enoyl-CoA + FADH2 | cytosol | 1.3.99.3 | WP_030364291.1 or WP_030365220.1 or WP_030365982.1 or WP_030366877.1 or WP_030366916.1 or WP_030367823.1 | -
3-hydroxyacyl-CoA dehydrogenase (3-oxodecanoyl-CoA) | (S)-3-Hydroxydecanoyl-CoA + NAD+ => 3-Oxodecanoyl-CoA + H+ + NADH | cytosol | 1.1.1.35 | WP_030365931.1 | -
Acetyl-CoA C-acyltransferase (dodecanoyl-CoA) (r) | Acetyl-CoA + Dodecanoyl-CoA (n-C12:0CoA) <=> 3-Oxotetradecanoyl-CoA + CoA | cytosol | 2.3.1.9 | WP_030364482.1 or WP_030364908.1 or WP_030365930.1 | -
3-hydroxyacyl-CoA dehydrogenase (3-oxotetradecanoyl-CoA) | 3-Oxotetradecanoyl-CoA + H+ + NADH <=> (S)-3-Hydroxytetradecanoyl-CoA + NAD+ | cytosol | 1.1.1.35 | WP_030365931.1 or WP_030368011.1 | -
3-hydroxyacyl-CoA dehydrogenase (3-oxotetradecanoyl-CoA) | (S)-3-Hydroxytetradecanoyl-CoA + NAD+ => 3-Oxotetradecanoyl-CoA + H+ + NADH | cytosol | 1.1.1.35 | WP_030365931.1 | -
Acetyl-CoA C-acyltransferase (tetradecanoyl-CoA) (r) | Acetyl-CoA + Tetradecanoyl-CoA (n-C14:0CoA) <=> 3-Oxohexadecanoyl-CoA + CoA | cytosol | 2.3.1.9 | WP_030364482.1 or WP_030364908.1 or WP_030365187.1 or WP_030365930.1 | -
3-hydroxyacyl-CoA dehydrogenase (3-oxohexadecanoyl-CoA) | 3-Oxohexadecanoyl-CoA + H+ + NADH <=> (S)-3-Hydroxyhexadecanoyl-CoA + NAD+ | cytosol | 1.1.1.35 | WP_030365931.1 or WP_030368011.1 | -
3-hydroxyacyl-CoA dehydrogenase (3-oxohexadecanoyl-CoA) | (S)-3-Hydroxyhexadecanoyl-CoA + NAD+ => 3-Oxohexadecanoyl-CoA + H+ + NADH | cytosol | 1.1.1.35 | WP_030365931.1 | -
Acetyl-CoA acyltransferase (hexadecanoyl-CoA), (r) | 3-Oxooctadecanoyl-CoA + CoA <=> Acetyl-CoA + Palmitoyl-CoA (n-C16:0CoA) | cytosol | - | WP_030364482.1 or WP_030364908.1 or WP_030365187.1 or WP_030365930.1 | -
Acetyl-CoA carboxylase | Acetyl-CoA + ATP + Bicarbonate => ADP + H+ + Malonyl-CoA + Phosphate | cytosol | 6.4.1.2 | WP_030367443.1 and WP_030369560.1 | -
Malonyl-CoA-ACP transacylase | Acyl carrier protein + Malonyl-CoA <=> CoA + Malonyl-[acyl-carrier protein] | cytosol | 2.3.1.86 | WP_030365632.1 or WP_030369898.1 or (WP_030365632.1 and WP_030365999.1) or (WP_030368435.1 and WP_078660361.1) | -
Beta-ketoacyl-ACP synthase | Acetyl-ACP + H+ + Malonyl-[acyl-carrier protein] => Acyl carrier protein + Acetoacetyl-ACP + CO2 | cytosol | 2.3.1.86 | WP_030367724.1 or WP_030367726.1 or WP_030369901.1 or WP_030369961.1 or (WP_030369901.1 and WP_078660439.1) | -
Acetyl-CoA ACP transacylase | Acyl carrier protein + Acetyl-CoA <=> Acetyl-ACP + CoA | cytosol | 2.3.1.86 | WP_030364234.1 or WP_030367724.1 or WP_030367726.1 or WP_030369901.1 or WP_078660439.1 or (WP_030368435.1 and WP_078660361.1) | -
Beta-ketoacyl-ACP synthase (2) | Acetyl-CoA + H+ + Malonyl-[acyl-carrier protein] => Acetoacetyl-ACP + CO2 + CoA | cytosol | 2.3.1.180 | WP_030364234.1 or WP_030367726.1 or WP_030369901.1 or (WP_030369901.1 and WP_078660439.1) | -
3-hydroxy-myristoyl-ACP synthesis | Dodecanoyl-ACP (n-C12:0ACP) + 2 H+ + Malonyl-[acyl-carrier protein] + NADPH => (R)-3-Hydroxytetradecanoyl-[acyl-carrier protein] + Acyl carrier protein + CO2 + NADP+ | cytosol | - | (WP_030369901.1 and WP_052392297.1) or (WP_030367663.1 and WP_030369901.1 and WP_078660439.1) or (WP_030368374.1 and WP_030369901.1 and WP_078660439.1) or (WP_030369901.1 and WP_052392297.1 and WP_078660439.1) | -
Malonyl-ACP decarboxylase | H+ + Malonyl-[acyl-carrier protein] => Acetyl-ACP + CO2 | cytosol | 4.1.1.87 | WP_030367726.1 or WP_030369901.1 | -
Acetyl-CoA C-acyltransferase (decanoyl-CoA) (r) | 3-Oxododecanoyl-CoA + CoA => Acetyl-CoA + Decanoyl-CoA (n-C10:0CoA) | cytosol | 2.3.1.9 | WP_030364482.1 or WP_030364908.1 or WP_030365930.1 | -
3-hydroxyacyl-CoA dehydrogenase (3-oxododecanoyl-CoA) | 3-Oxododecanoyl-CoA + H+ + NADH <=> (S)-3-Hydroxydodecanoyl-CoA + NAD+ | cytosol | 1.1.1.35 | WP_030365931.1 or WP_030368011.1 | -
3-hydroxyacyl-CoA dehydrogenase (3-oxododecanoyl-CoA) | (S)-3-Hydroxydodecanoyl-CoA + NAD+ => 3-Oxododecanoyl-CoA + H+ + NADH | cytosol | 1.1.1.35 | WP_030365931.1 | -
3-hydroxyacyl-CoA dehydrogenase (3-oxooctadecanoyl-CoA), peroxisomal | 3-Oxooctadecanoyl-CoA + H+ + NADH <=> (S)-3-Hydroxyoctadecanoyl-CoA + NAD+ | cytosol | 1.1.1.35 | WP_030365931.1 or WP_030368011.1 | -
3-hydroxyacyl-CoA dehydrogenase (3-oxooctadecanoyl-CoA) | (S)-3-Hydroxyoctadecanoyl-CoA + NAD+ => 3-Oxooctadecanoyl-CoA + H+ + NADH | cytosol | 1.1.1.35 | WP_030365931.1 | -

Genes: WP_030364482.1, WP_030364908.1, WP_030365187.1, WP_030365930.1, WP_030368026.1, WP_030368317.1, WP_030369356.1, WP_030367443.1, WP_030369560.1, WP_030364291.1, WP_030365220.1, WP_030365982.1, WP_030366877.1, WP_030366916.1, WP_030367823.1, WP_030364234.1, WP_030367724.1, WP_030367726.1, WP_030369901.1, WP_078660439.1, WP_030368435.1, WP_078660361.1, WP_030364282.1, WP_030364911.1, WP_030365931.1, WP_030366159.1, WP_030366670.1, WP_030368089.1, WP_030367446.1, WP_030368011.1, WP_030369961.1, WP_052392297.1, WP_030367663.1, WP_030368374.1, WP_030365632.1, WP_030369898.1, WP_030365999.1